# RNA processing > RNA surveillance > exosome complex > associated co-factor activities > Nuclear Exosome Targeting (NEXT) activation complex

Organism: Utricularia gibba
Source: MapMan bin assignment (PLAZA 5.0)

RNA processing > RNA surveillance > exosome complex > associated co-factor activities > Nuclear Exosome Targeting (NEXT) activation complex > RNA helicase component MTR4/HEN2 (2):
unitig_22.g6848, unitig_22.g6570

RNA processing > RNA surveillance > exosome complex > associated co-factor activities > Nuclear Exosome Targeting (NEXT) activation complex > component RBM7 (1):
unitig_749.g13869

RNA processing > RNA surveillance > exosome complex > associated co-factor activities > Nuclear Exosome Targeting (NEXT) activation complex > component ZCCHC8 (1):
unitig_736.g22255

Identifier: 16.4.1.2.3
Parent bin: RNA processing > RNA surveillance > exosome complex > associated co-factor activities
Child terms with annotated genes: RNA processing > RNA surveillance > exosome complex > associated co-factor activities > Nuclear Exosome Targeting (NEXT) activation complex > RNA helicase component MTR4/HEN2 (2); RNA processing > RNA surveillance > exosome complex > associated co-factor activities > Nuclear Exosome Targeting (NEXT) activation complex > component RBM7 (1); RNA processing > RNA surveillance > exosome complex > associated co-factor activities > Nuclear Exosome Targeting (NEXT) activation complex > component ZCCHC8 (1)
